Organism: Leptospira brenneri. Proteins placed by automatic annotation (unreviewed entries).

Sub-pathway: L-valine from pyruvate
Step 1 of 4: acetolactate synthase (EC 2.2.1.6). Genes: ilvB (EHQ30_00470, A0A2M9Y0H6), ilvN (EHQ30_00465, A0A2M9Y0N5), ilvB (EHQ30_09660, A0A2M9Y5E6)
  2 pyruvate + H(+) = (2S)-2-acetolactate + CO2 [RHEA:25249]
Step 2 of 4: ketol-acid reductoisomerase (NADP(+)) (EC 1.1.1.86); ketol-acid reductoisomerase [NAD(P)(+)] (EC 1.1.1.383). Genes: ilvC (EHQ30_09215, A0A5F1ZAR8)
  (2R)-2,3-dihydroxy-3-methylbutanoate + NADP(+) = (2S)-2-acetolactate + NADPH + H(+) [RHEA:22068]
  (2R,3R)-2,3-dihydroxy-3-methylpentanoate + NADP(+) = (S)-2-ethyl-2-hydroxy-3-oxobutanoate + NADPH + H(+) [RHEA:13493]
Step 3 of 4: dihydroxy-acid dehydratase (EC 4.2.1.9). Genes: ilvD (EHQ30_05285, A0A2M9Y6B8)
  (2R,3R)-2,3-dihydroxy-3-methylpentanoate = (S)-3-methyl-2-oxopentanoate + H2O [RHEA:27694]
  (2R)-2,3-dihydroxy-3-methylbutanoate = 3-methyl-2-oxobutanoate + H2O [RHEA:24809]
Step 4 of 4: branched-chain-amino-acid transaminase (EC 2.6.1.42). Genes: ilvE (EHQ30_05890, A0A2M9Y5P8)
  L-valine + 2-oxoglutarate = 3-methyl-2-oxobutanoate + L-glutamate [RHEA:24813]
  L-leucine + 2-oxoglutarate = 4-methyl-2-oxopentanoate + L-glutamate [RHEA:18321]
  L-isoleucine + 2-oxoglutarate = (S)-3-methyl-2-oxopentanoate + L-glutamate [RHEA:24801]

Pathway: L-valine biosynthesis (amino-acid biosynthesis) in Leptospira brenneri.
